Path2Models BMID000000141258: Cyanoamino acid metabolism
Organism: Ustilago maydis (strain 521 / FGSC 9021)
12 reactions and 7 genes.
The model assigns no subsystems; reactions are grouped by the KEGG pathway of their KEGG reaction, so a group may be only a fragment of its pathway. Arrows are two-way because the pipeline did not curate directions.

1. alpha-Aminopropiononitrile aminohydrolase, EC 3.5.5.1
   H(+) + 2 H2O + alpha-aminopropionitrile <-> NH4(+) + alanine  (intracellular)
   Genes: UM03453_1
   KEGG R03542

2. L-Asparagine amidohydrolase, EC 3.5.1.1, 3.5.1.38, 3.5.5.4
   NH4(+) + L-aspartate(1-) <-> L-asparagine zwitterion + H2O  (intracellular)
   Genes: UM04707_1 or UM00311_1
   KEGG R00485

3. L-aspartate:ammonia ligase (AMP-forming), EC 6.3.1.1, 6.3.5.4
   H(+) + diphosphate(3-) + AMP + L-asparagine zwitterion <-> NH4(+) + ATP + L-aspartate(1-)  (intracellular)
   Genes: UM00311_1 or UM04707_1
   KEGG R00483

4. gamma-Amino-gamma-cyanobutanoate aminohydrolase, EC 3.5.5.1
   2 H2O + gamma-Amino-gamma-cyanobutanoate <-> NH4(+) + glutamate(1-)  (intracellular)
   Genes: UM03453_1
   KEGG R01887

5. (5-Glutamyl)-peptide:amino-acid 5-glutamyltransferase, EC 2.3.2.2
   H2O + gamma-Glutamyl-beta-cyanoalanine <-> H(+) + 3-cyano-L-alaninate + L-glutamate  (intracellular)
   Genes: UM02120_1 or UM02291_1
   KEGG R03970

6. gamma-Glutamyl-beta-aminopropiononitrile amidohydrolase, EC 2.3.2.2
   H2O + gamma-glutamyl-beta-aminopropiononitrile <-> β-aminopropionitrile + L-glutamate  (intracellular)
   Genes: UM02120_1 or UM02291_1
   KEGG R03971

7. RXN-5341.c, EC 3.2.1.21
   H2O + linamarin <-> beta-D-glucose + 2-hydroxy-2-methylpropanenitrile  (intracellular)
   Genes: UM00446_1
   KEGG R10040

8. RXN-9674.c, EC 3.2.1.21
   beta-D-glucose + (2R)-2-hydroxy-2-methylbutanenitrile <-> lotaustralin + H2O  (intracellular)
   Genes: UM00446_1
   KEGG R10039

9. RXN-9588.c, EC 3.2.1.-, 3.2.1.21
   H2O + dhurrin <-> beta-D-glucose + (S)-4-hydroxymandelonitrile  (intracellular)
   Genes: UM00446_1
   KEGG R10035

10. amygdalin beta-glucosidase, EC 3.2.1.117, 3.2.1.21
   H2O + (R)-amygdalin <-> (R)-prunasin + D-glucopyranose  (intracellular)
   Genes: UM00446_1
   KEGG R02985

11. (R)-Prunasin beta-D-glucohydrolase, EC 3.2.1.118, 3.2.1.21
   H2O + (R)-prunasin <-> mandelonitrile + D-glucopyranose  (intracellular)
   Genes: UM00446_1
   KEGG R02558

12. 5,10-Methylenetetrahydrofolate:glycine hydroxymethyltransferase, EC 2.1.2.1
   (6R)-5,10-methylenetetrahydrofolate + H2O + glycine <-> L-serine + (6S)-5,6,7,8-tetrahydrofolate  (intracellular)
   Genes: UM00430_1
   KEGG R00945